Organism: Zea mays Ms71
Source: MaizeGDB_E2P2_Ms71 E2P2 pathway table (computationally predicted pathway/genome database)

Steps:
1. (3S)-2,3-epoxy-2,3-dihydrosqualene => parkeol (EC 5.4.99.47)
   enzyme: parkeol synthase, encoded by Zm00035ab349610

Genes (1): Zm00035ab349610

This is the pathway parkeol biosynthesis

Identifier: PWY-8027
Pathway class: Sterol Biosynthesis
Linked pathways: (3S)-2,3-epoxy-2,3-dihydrosqualene -> epoxysqualene biosynthesis
Expected taxonomic range: Holothuroidea; Viridiplantae; Planctomycetes
Expected taxonomic range: Viridiplantae; Planctomycetota
References: PMID 21526825, 17393211, 14660793

Summary (from the reference record of this pathway):
Oxidosqualene cyclases (OSCs) are among the most conserved sterol bosynthetic enzymes at the sequence level, and homologues have been detected in all species capable of sterol synthesis. There are two main types of sterols-producing OSCs based on the end product of the cyclization: EC 5.4.99.7, lanosterol synthase, which is found in animals, fungi, choanozoa, trypanosomatids, dinoflagellates, and some bacteria such as Methylococcus capsulatus; and EC 5.4.99.8, cycloartenol synthase, which is found in higher plants, red and green algae, amoebozoa, diatoms, euglenids, heterolobosea and some bacteria such as Stigmatella aurantiaca (see cycloartenol biosynthesis) [PMID 12519197, 24596261]. A rare third type is EC 5.4.99.47, parkeol synthase [PMID 21526825]. Parkeol is rare lanosterol isomer. It has been detected in several plant species such as the shea tree Vitellaria paradoxa and olives (Olea europaea) [PMID 17393211]. Parkeol has also been detected in sea cucumbers, and is produced by dome bacteria such as Gemmata obscuriglobus [PMID 14660793]. While parkeol has not been detected in rice, a recombinant rice enzyme expressed in yeast was found to catalyze the formation of parkeol with no side products [PMID 21526825].
